(R)-pantothenate biosynthesis in Aspergillus awamori

Class: Cofactor biosynthesis. Proteins placed by automatic annotation (unreviewed entries).

Sub-pathway: (R)-pantoate from 3-methyl-2-oxobutanoate
Step 1 of 2: 3-methyl-2-oxobutanoate hydroxymethyltransferase (EC 2.1.2.11). Genes: AAWM_03549 (A0A401KN15)
  (6R)-5,10-methylene-5,6,7,8-tetrahydrofolate + 3-methyl-2-oxobutanoate + H2O = 2-dehydropantoate + (6S)-5,6,7,8-tetrahydrofolate [RHEA:11824]

Sub-pathway: (R)-pantothenate from (R)-pantoate and beta-alanine
Step 1 of 1: pantoate--beta-alanine ligase (AMP-forming) (EC 6.3.2.1). Genes: AAWM_04846 (A0A401KRS9)
  (R)-pantoate + beta-alanine + ATP = (R)-pantothenate + AMP + diphosphate + H(+) [RHEA:10912]
